# Sulfur relay system - Bacteroides finegoldii
KEGG pathway bfin04122
Organism: Bacteroides finegoldii (Prokaryotes > Bacteria > Bacteroidota > Bacteroides)
Derived from the reference map by orthology, which does not show that the pathway is active here.
Only part of this genome's gene assignments is listed here.
Class: Genetic Information Processing > Folding, sorting and degradation

Ubiquitin and ubiquitin-like proteins (Ubls) are signalling messengers that control many cellular functions, such as cell proliferation, apoptosis, and DNA repair. It is suggested that Ub-protein modification evolved from prokaryotic sulfurtransfer systems. Molybdenum cofactor (Moco) and thiamin are sulfur-containing cofactors whose biosynthesis includes a key sulfur transfer step that uses unique sulfur carrier proteins, MoaD and ThiS. Ubiquitin, MoaD, and ThiS are all structurally related proteins whose C-termini are activated through adenylation by homologous E1-like enzymes. s2T biosynthesis may share similar chemistry with Moco and thiamin synthesis. In Saccharomyces cerevisiae, Urm1 and Uba4 function as part of a ubl protein conjugation system, though they have sequence homology to bacterial sulfur-transfer enzymes and the ability to function in sulfur transfer.

Genes
  BFINE_06750: tRNA-uridine 2-sulfurtransferase [K00566; EC 2.8.1.13]
  mnmA1 (BFINE_46130): tRNA-uridine 2-sulfurtransferase [K00566; EC 2.8.1.13]
  BFINE_34710: hypothetical protein [K21029; EC 2.7.7.80]
